Pathway: Carbapenem biosynthesis - Dietzia psychralcaliphila
KEGG pathway dpc00332
Organism: Dietzia psychralcaliphila (Prokaryotes > Bacteria > Actinomycetota > Dietzia)
Derived from the reference map by orthology, which does not show that the pathway is active here.
Class: Metabolism > Biosynthesis of other secondary metabolites

Reactions
* L-Glutamate => L-Glutamyl 5-phosphate. ATP + L-Glutamate <=> ADP + L-Glutamyl 5-phosphate (R00239, EC 2.7.2.11). Catalysed by glutamate 5-kinase: A6048_05610.
* L-Glutamyl 5-phosphate => L-Glutamate 5-semialdehyde. L-Glutamate 5-semialdehyde + Orthophosphate + NADP+ <=> L-Glutamyl 5-phosphate + NADPH + H+ (R03313, EC 1.2.1.41). Catalysed by glutamate-5-semialdehyde dehydrogenase: A6048_05690.
